One subsystem of AGORA2 Peptostreptococcus anaerobius 653 L, a genome-scale metabolic model of Peptostreptococcus anaerobius 653 L, version 2.01: 12 reactions and 14 genes.
Reactions are grouped by the subsystem they have in other AGORA2 strains.

reaction | equation | compartment | EC | gene rule | PMID
3-deoxy-D-arabino-heptulosonate 7-phosphate synthetase | D-Erythrose 4-phosphate + Water + Phosphoenolpyruvate → 2-Dehydro-3-deoxy-D-arabino-heptonate 7-phosphate + hydrogenphosphate | cytoplasm | 4.1.2.15 | aroF and unknown genes | -
3-dehydroquinate synthase | 2-Dehydro-3-deoxy-D-arabino-heptonate 7-phosphate → 3-Dehydroquinate + hydrogenphosphate | cytoplasm | 4.2.3.4 | aroB or aroB | -
3-dehydroquinate dehydratase, irreversible | 3-Dehydroquinate → 3-Dehydroshikimate + Water | cytoplasm | 4.2.1.10 | aroD or aroD | -
shikimate dehydrogenase | 3-Dehydroshikimate + proton + Nicotinamide adenine dinucleotide phosphate - reduced ⇌ Nicotinamide adenine dinucleotide phosphate + Shikimate | cytoplasm | 1.1.1.25 | HMPREF0631_RS01390 or HMPREF0631_RS01390 | -
shikimate kinase | ATP + Shikimate → ADP + proton + Shikimate 5-phosphate | cytoplasm | 2.7.1.71 | 596329.3.265_1.peg | -
3-phosphoshikimate 1-carboxyvinyltransferase | Phosphoenolpyruvate + Shikimate 5-phosphate ⇌ 5-O-(1-Carboxyvinyl)-3-phosphoshikimate + hydrogenphosphate | cytoplasm | 2.5.1.19 | 596329.3.1389.peg | -
chorismate synthase | 5-O-(1-Carboxyvinyl)-3-phosphoshikimate → chorismate + hydrogenphosphate | cytoplasm | 4.2.3.5 | 596329.3.1388_9.peg | -
chorismate mutase | chorismate → Prephenate | cytoplasm | 5.4.99.5 | 596329.3.1387_10.peg | -
L-arogenate:2-oxoglutarate aminotransferase | L-Arogenate + Oxaloacetate ⇌ L-aspartate + Prephenate | cytoplasm | 2.6.1.57 | 596329.3.1022_16_21.peg or 596329.3.1022_16_21.peg or 596329.3.1324_21.peg or 596329.3.692_21.peg or 596329.3.714_21.peg or 596329.3.964_21.peg | -
2-hydroxy-6-ketonona-2,4-dienedioic acid hydrolase | Water + 2-Hydroxy-6-oxonona-2,4-diene-1,9-dioate → proton + 2-Oxopent-4-enoate + Succinate | cytoplasm | 3.7.1.- | HMPREF0631_RS06085 | -
2-hydroxy-6-ketononotrienedioate hydrolase | Water + 2-hydroxy-6-ketononatrienedioate → Fumarate + proton + 2-Oxopent-4-enoate | cytoplasm | 3.7.1.14 | HMPREF0631_RS06085 | -
Phenylalanine Transaminase | 2-Oxoglutarate + L-phenylalanine ⇌ L-glutamate + keto-phenylpyruvate | cytoplasm | 2.6.1.1, 2.6.1.42, 2.6.1.5, 2.6.1.57, 2.6.1.58, 2.6.1.9 | 596329.3.1022_16_21.peg or 596329.3.1022_16_21.peg or 596329.3.1324_21.peg or 596329.3.692_21.peg or 596329.3.714_21.peg or 596329.3.964_21.peg | -

Genes: 596329.3.1387_10.peg, 596329.3.1388_9.peg, aroF, aroB, aroD, HMPREF0631_RS06085, 596329.3.1022_16_21.peg, 596329.3.1324_21.peg, 596329.3.692_21.peg, 596329.3.714_21.peg, 596329.3.964_21.peg, 596329.3.1389.peg, HMPREF0631_RS01390, 596329.3.265_1.peg

Subsystem: Phenylalanine metabolism